UDP-alpha-D-xylose biosynthesis in Thioclava dalianensis

Class: Nucleotide-sugar biosynthesis. Proteins placed by automatic annotation (unreviewed entries).

Other members. Genes: DL1_20195 (A0A074TM71)
